Aromatic Compound degradation in Novosphingobium capsulatum NBRC 12533
Subsystem of EMBL GEMs Novosphingobium capsulatum NBRC 12533, a genome-scale metabolic model of Novosphingobium capsulatum NBRC 12533. It holds 6 reactions and 4 genes.
The model file names no subsystems; reactions are grouped by the subsystem or pathway that their identifiers have in BiGG, VMH, KEGG or MetaCyc, so a group may be only a fragment of its pathway.

reaction | equation | compartment | EC | gene rule | PMID
Benzoylsuccinyl-CoA thiolase | Coenzyme A + 4 H+ + O-Succinylbenzoyl-CoA <=> Succinyl-CoA + Benzoyl-CoA | cytosol | - | - | -
Succinyl:benzoate CoA transferase | 4 H+ + Succinyl-CoA + Benzoate <=> Succinate + Benzoyl-CoA | cytosol | - | - | -
Benzyl alcohol dehydrogenase | Nicotinamide adenine dinucleotide + Benzyl alcohol <=> H+ + Nicotinamide adenine dinucleotide - reduced + Benzaldehyde | cytosol | 1.1.1.90 | WP_062782899.1 or WP_062784021.1 | -
Benzaldehyde dehydrogenase | H2O + Nicotinamide adenine dinucleotide + Benzaldehyde => 2 H+ + Nicotinamide adenine dinucleotide - reduced + Benzoate | cytosol | 1.2.1.29 | WP_062785749.1 | -
P-cresol transport vis diffusion (extra-organism to periplasm) | P-Cresol [periplasm] <=> P-Cresol [extracellular space] | several | - | - | -
VNDH 2 | H2O + Nicotinamide adenine dinucleotide + 4-Hydroxybenzaldehyde => 4-Hydroxybenzoate + 2 H+ + Nicotinamide adenine dinucleotide - reduced | cytosol | 1.2.1.64 | WP_062785749.1 or WP_062786790.1 | -